Lysine degradation - Candidatus Desulforudis audaxviator
KEGG pathway dau00310
Organism: Candidatus Desulforudis audaxviator (Prokaryotes > Bacteria > Clostridia > Desulforudis)
Projected from a reference pathway through KEGG orthologs, so not all of it need apply to this organism.
Class: Metabolism > Amino acid metabolism

## Reactions
- Cadaverine => 5-Aminopentanal. Cadaverine + 2-Oxoglutarate <=> 5-Aminopentanal + L-Glutamate (R12214, EC 2.6.1.82). Catalysed by putrescine aminotransferase: Daud_0653.
- L-Lysine <=> (3S)-3,6-Diaminohexanoate (R00461, EC 5.4.3.2). Catalysed by lysine 2,3-aminomutase: Daud_0171.
